Organism: Triticum aestivum
Source: MapMan bin assignment (PLAZA 5.0)

Genes assigned to this bin (7):
LOC123058520, LOC123069184, LOC123060590, LOC123065609, TraesCS1A03G0840900, LOC123074706, LOC123077709

MapMan bin: Protein translocation > nucleus > nucleocytoplasmic transport > nuclear pore complex (NPC) > central subcomplex > nucleoporin (NUP35)
Identifier: 23.5.1.1.6.5
Parent bin: Protein translocation > nucleus > nucleocytoplasmic transport > nuclear pore complex (NPC) > central subcomplex
